MapMan bin: RNA processing > ribonuclease activities > RNA-dependent RNase P complex > component RPP25/POP6 or RPP20/POP7
Species: Tripterygium wilfordii
Database: MapMan bin assignment (PLAZA 5.0)
Identifier: 16.6.3.6
Parent bin: RNA processing > ribonuclease activities > RNA-dependent RNase P complex

Genes assigned to this bin (7):
TWI12G1160 TWI18G0777 TWI34G1358 TWI36G1559 TWI56G1262 TWI60G0719 TWI75G0028
